Pathway: Penicillin and cephalosporin biosynthesis - Streptomyces parvulus
KEGG pathway spav00311
Organism: Streptomyces parvulus (Prokaryotes > Bacteria > Actinomycetota > Streptomyces)
Genes are placed on KEGG's reference pathway by orthology. The organism may not use every step.
Class: Metabolism > Biosynthesis of other secondary metabolites

Penicillins (Penams) and cephalosporins (cephems) are beta-lactam antibiotics containing 6-aminopenicillanate (6-APA) and 7-aminocephalosporanate (7-ACA) nuclei, respectively. 6-APA and 7-ACA are key intermediates for a variety of semisynthetic penicillin and cephalosporin derivatives. Penicillins are produced only by fungi, while cephalosporins (including cephamycins) are produced by fungi and bacteria. Both antibiotics are synthesized from L-2-aminoadipate, L-cysteine and L-valine through a common pathway. It starts with the condensation of these three amino acids by the non-ribosomal peptide synthetase to form the tripeptide delta-(L-2-aminoadipyl)-L-cysteinyl-D-valine (ACV). The linear ACV tripeptide is then converted to bicyclic isopenicillin N by isopenicillin N synthase, in which the beta-lactam ring is formed. Isopenicillin N is the branch point of penicillin and cephalosporin pathways.

## Reactions
Cephalosporin C => Deacetylcephalosporin C. Cephalosporin C + H2O <=> Deacetylcephalosporin C + Acetate (R03062, EC 3.1.1.41). Catalysed by cephalosporin-C deacetylase: Spa2297_03090.
Cephalosporin C => (7R)-7-(5-Carboxy-5-oxopentanoyl)aminocephalosporinate. Cephalosporin C + H2O + Oxygen <=> (7R)-7-(5-Carboxy-5-oxopentanoyl)aminocephalosporinate + Ammonia + Hydrogen peroxide (R07400, EC 1.4.3.3). Catalysed by D-amino-acid oxidase: Spa2297_28065.
Penicillin => 6-Aminopenicillanate. Penicillin + H2O <=> Carboxylate + 6-Aminopenicillanate (R02170, EC 3.5.1.11). Catalysed by penicillin G amidase: Spa2297_13865, Spa2297_15905, Spa2297_32255.
Penicillin => Penicilloic acid. Penicillin + H2O <=> Penicilloic acid (R06363, EC 3.5.2.6). Catalysed by beta-lactamase class A: Spa2297_17075.

## Compounds on the reference map, across all species
L-Cysteine; L-Valine; Penicillin; Cephalosporin C; L-2-Aminoadipate; 6-Aminopenicillanate; Deacetylcephalosporin C; (7R)-7-(5-Carboxy-5-oxopentanoyl)aminocephalosporinate; delta-(L-2-Aminoadipyl)-L-cysteinyl-D-valine; Isopenicillin N; Penicillin N; Deacetoxycephalosporin C; Cephamycin C; Penicilloic acid; O-Carbamoyl-deacetylcephalosporin C; 7a-Hydroxy-O-carbamoyl-deacetylcephalosporin C; 7-Aminocephalosporanic acid; (7R)-7-(4-Carboxybutanamido)cephalosporanate

## Related pathways
Lysine degradation
